Gut microbiome atlas model msp_1108: Ubiquinone and other terpenoid-quinone biosynthesis
Organism: unclassified Bacteroidales (metagenomic species pangenome msp_1108)
10 reactions.
The model file names no subsystems; reactions are grouped by the subsystem or pathway that their identifiers have in BiGG, VMH, KEGG or MetaCyc, so a group may be only a fragment of its pathway.

reaction | equation | compartment | EC | gene rule | PMID
rxn00527: L-Tyrosine:2-oxoglutarate aminotransferase | 2-Oxoglutarate + L-Tyrosine <=> L-Glutamate + p-hydroxyphenylpyruvate | cytosol | 2.6.1.1, 2.6.1.1, 2.6.1.9, 2.6.1.5, 2.6.1.57, 2.6.1.9 | - | -
rxn03395: 2-octaprenyl-6-hydroxyphenol methylase | S-Adenosyl-L-methionine + 2-Octaprenyl-6-hydroxyphenol => S-Adenosyl-homocysteine + H+ + 2-Octaprenyl-6-methoxyphenol | cytosol | 2.1.1.64 | - | -
rxn11946: 3-demethylubiquinone-9 3-o-methyltransferase | S-Adenosyl-L-methionine + 2-Octaprenyl-3-methyl-5-hydroxy-6-methoxy-1,4-benzoquinone <=> S-Adenosyl-homocysteine + Ubiquinone-8 | cytosol | 2.1.1.64 | - | -
rxn14029: S-adenosyl-L-methionine:3-polyprenylcatechol 1-O-methyltransferase | S-Adenosyl-L-methionine + 3-Polyprenylcatechol <=> S-Adenosyl-homocysteine + 2-Polyprenyl-6-methoxyphenol | cytosol | 2.1.1.- | - | -
rxn03397 | S-Adenosyl-L-methionine + 2-Octaprenyl-6-methoxy-1,4-benzoquinone => S-Adenosyl-homocysteine + H+ + 2-Octaprenyl-3-methyl-6-methoxy-1,4-benzoquinone | cytosol | 2.1.1.- | - | -
rxn04673 | 1-4-Dihydroxy-2-naphthoate + Phytyl diphosphate => CO2 + PPi + H+ + Demethylphylloquinone | cytosol | 2.5.1.- | - | -
rxn04674 | S-Adenosyl-L-methionine + Demethylphylloquinone => S-Adenosyl-homocysteine + H+ + Vitamin K1 | cytosol | 2.1.1.- | - | -
rxn05004: S-adenosyl-L-methionine:gamma-tocopherol 5-O-methyltransferase | S-Adenosyl-L-methionine + gamma-Tocopherol => S-Adenosyl-homocysteine + H+ + Vitamin E | cytosol | 2.1.1.95 | - | -
rxn06831: s-adenosylmethione:2-demethylmenaquinol methyltransferase | S-Adenosyl-L-methionine + H+ + 2dmmq7 => S-Adenosyl-homocysteine + mql7 | cytosol | 2.1.1.- | - | -
rxn07335 | S-Adenosyl-L-methionine + delta-Tocopherol => S-Adenosyl-homocysteine + H+ + beta-Tocopherol | cytosol | 2.1.1.95 | - | -